# Thiamine metabolism - Pseudomonas wayambapalatensis
KEGG pathway pwy00730
Organism: Pseudomonas wayambapalatensis (Prokaryotes > Bacteria > other Gammaproteobacteria > Pseudomonas)
Projected from a reference pathway through KEGG orthologs, so not all of it need apply to this organism.
Class: Metabolism > Metabolism of cofactors and vitamins

[Thiamine biosynthesis, prokaryotes, AIR (+ DXP/glycine) => TMP/TPP (module M00895, partly present)]
(1) Sulfur-carrier protein => Adenylyl-[sulfur-carrier protein]. Reaction R07459. No gene is listed for this step.
(2) Adenylyl-[sulfur-carrier protein] => Thiocarboxy-[sulfur-carrier protein]. [Enzyme]-S-sulfanylcysteine + Adenylyl-[sulfur-carrier protein] + Reduced acceptor <=> AMP + Thiocarboxy-[sulfur-carrier protein] + [Enzyme]-cysteine + Acceptor (R07461, EC 2.8.1.4). Catalysed by tRNA uracil 4-sulfurtransferase: thiI (HU734_002675).
(3) New starting compound: Glycine => Iminoglycine. Glycine + Oxygen <=> Iminoglycine + Hydrogen peroxide (R07463, EC 1.4.3.19). Catalysed by glycine oxidase: thiO (HU734_022110).
(4) 1-Deoxy-D-xylulose 5-phosphate + Iminoglycine + Thiocarboxy-[sulfur-carrier protein] => 2-[(2R,5Z)-2-Carboxy-4-methylthiazol-5(2H)-ylidene]ethyl phosphate. 1-Deoxy-D-xylulose 5-phosphate + Iminoglycine + Thiocarboxy-[sulfur-carrier protein] <=> 2-[(2R,5Z)-2-Carboxy-4-methylthiazol-5(2H)-ylidene]ethyl phosphate + Sulfur-carrier protein + 2 H2O (R10247, EC 2.8.1.10). Catalysed by thiazole synthase: HU734_002095.
(5) 2-[(2R,5Z)-2-Carboxy-4-methylthiazol-5(2H)-ylidene]ethyl phosphate => 2-(2-Carboxy-4-methylthiazol-5-yl)ethyl phosphate. Reaction R09977. No gene is listed for this step.
(6) New starting compound: Aminoimidazole ribotide => 4-Amino-2-methyl-5-(phosphooxymethyl)pyrimidine. Aminoimidazole ribotide + S-Adenosyl-L-methionine <=> 4-Amino-2-methyl-5-(phosphooxymethyl)pyrimidine + 5'-Deoxyadenosine + L-Methionine + Formate + CO (R03472, EC 4.1.99.17). Catalysed by phosphomethylpyrimidine synthase: thiC (HU734_003380).
(7) 4-Amino-2-methyl-5-(phosphooxymethyl)pyrimidine => 4-Amino-5-hydroxymethyl-2-methylpyrimidine diphosphate. ATP + 4-Amino-2-methyl-5-(phosphooxymethyl)pyrimidine <=> ADP + 4-Amino-5-hydroxymethyl-2-methylpyrimidine diphosphate (R04509, EC 2.7.4.7). Catalysed by hydroxymethylpyrimidine/phosphomethylpyrimidine kinase: HU734_022880.
(8) 4-Amino-5-hydroxymethyl-2-methylpyrimidine diphosphate + 2-(2-Carboxy-4-methylthiazol-5-yl)ethyl phosphate => Thiamin monophosphate. 4-Amino-5-hydroxymethyl-2-methylpyrimidine diphosphate + 2-(2-Carboxy-4-methylthiazol-5-yl)ethyl phosphate <=> Thiamin monophosphate + Diphosphate + CO2 (R10712, EC 2.5.1.3). Catalysed by thiamine-phosphate pyrophosphorylase: thiE (HU734_022885).
(9) Thiamin monophosphate => Thiamin diphosphate. ATP + Thiamin monophosphate <=> ADP + Thiamin diphosphate (R00617, EC 2.7.4.16). Catalysed by thiamine-monophosphate kinase: thiL (HU734_023255).

[Thiamine salvage pathway, HMP/HET => TMP (module M00899, partly present)]
(1) 5-(2-Hydroxyethyl)-4-methylthiazole => 4-Methyl-5-(2-phosphooxyethyl)thiazole. Reaction R04448. No gene is listed for this step.
(2) New starting compound: 4-Amino-5-hydroxymethyl-2-methylpyrimidine => 4-Amino-2-methyl-5-(phosphooxymethyl)pyrimidine. ATP + 4-Amino-5-hydroxymethyl-2-methylpyrimidine <=> ADP + 4-Amino-2-methyl-5-(phosphooxymethyl)pyrimidine (R03471, EC 2.7.1.49). Catalysed by hydroxymethylpyrimidine/phosphomethylpyrimidine kinase: HU734_022880.
(3) 4-Amino-2-methyl-5-(phosphooxymethyl)pyrimidine => 4-Amino-5-hydroxymethyl-2-methylpyrimidine diphosphate. Reaction R04509 (HU734_022880), as in step 7 of module M00895.
(4) 4-Amino-5-hydroxymethyl-2-methylpyrimidine diphosphate + 4-Methyl-5-(2-phosphooxyethyl)thiazole => Thiamin monophosphate. 4-Amino-5-hydroxymethyl-2-methylpyrimidine diphosphate + 4-Methyl-5-(2-phosphooxyethyl)thiazole <=> Diphosphate + Thiamin monophosphate (R03223, EC 2.5.1.3). Catalysed by thiamine-phosphate pyrophosphorylase: thiE.

[Further reactions]
- Thiamin monophosphate => Thiamine. Thiamin monophosphate + H2O <=> Thiamine + Orthophosphate (R02135, EC 3.1.3.100). Catalysed by ribosome biogenesis GTPase / thiamine phosphate phosphatase: rsgA (HU734_003470).
- Thiamin diphosphate => Thiamin monophosphate. Thiamin diphosphate + H2O <=> Thiamin monophosphate + Orthophosphate (R00615, EC 3.6.1.-). Catalysed by ribosome biogenesis GTPase / thiamine phosphate phosphatase: rsgA.
- Thiamin diphosphate => Thiamin triphosphate. Thiamin diphosphate + ADP <=> Thiamin triphosphate + AMP (R11319, EC 2.7.4.3). Catalysed by adenylate kinase: adk (HU734_020165).
- D-Glyceraldehyde 3-phosphate + Pyruvate => 1-Deoxy-D-xylulose 5-phosphate. Pyruvate + D-Glyceraldehyde 3-phosphate <=> 1-Deoxy-D-xylulose 5-phosphate + CO2 (R05636, EC 2.2.1.7). Catalysed by 1-deoxy-D-xylulose-5-phosphate synthase: dxs (HU734_023220).
- [Enzyme]-cysteine + L-Cysteine => [Enzyme]-S-sulfanylcysteine. [Enzyme]-cysteine + L-Cysteine <=> [Enzyme]-S-sulfanylcysteine + L-Alanine (R07460, EC 2.8.1.7). Catalysed by cysteine desulfurase: HU734_005160, HU734_012885.
